Organism: Legionella israelensis. Proteins placed by automatic annotation (unreviewed entries).

Member: dTDP-4-dehydrorhamnose 3,5-epimerase (EC 5.1.3.13). Genes: Lisr_0184 (A0A0W0WPG8)
  dTDP-4-dehydro-6-deoxy-alpha-D-glucose = dTDP-4-dehydro-beta-L-rhamnose [RHEA:16969]
Member: dTDP-4-dehydrorhamnose reductase (EC 1.1.1.133). Genes: rmlD (Lisr_0186, A0A0W0WNY4)
  dTDP-beta-L-rhamnose + NADP(+) = dTDP-4-dehydro-beta-L-rhamnose + NADPH + H(+) [RHEA:21796]

Pathway: dTDP-L-rhamnose biosynthesis (carbohydrate biosynthesis) in Legionella israelensis.
